# ECM-receptor interaction - Oncorhynchus nerka (sockeye salmon)
KEGG pathway one04512
Organism: Oncorhynchus nerka (sockeye salmon) (Eukaryotes > Animals > Fishes > other Teleostei)
Genes are placed on KEGG's reference pathway by orthology. The organism may not use every step.
Class: Environmental Information Processing > Signaling molecules and interaction

[Interactions and regulation (reference wiring, genes placed by orthology)]
- col4a3 group (col4a3, col4a6, col4a5, col4a4, col6a4a, col9a2, 115115303 [COL1A], 115121638 [COL2A], 115103352 [COL4A], 115103353 [COL4A], 115112606 [COL4A], 115114108 [COL4A], 115118045 [COL4A], 115118108 [COL4A], 115126043 [COL4A], 115126135 [COL4A], 115139039 [COL4A], 115107642 [COL6A], 115124651 [COL6A], 115130343 [COL6A]) activates the complex of 115103146 [ITGB1] group (115103146 [ITGB1], 115105096 [ITGB1], 115114347 [ITGB1], 115130458 [ITGB1]) + 115125479 [ITGA1]/115127174 [ITGA1].
- lama2 group (lama2, lamb2l, lamb4, lamc3, 115103110 [LAMC1], 115104875 [LAMA1_2], 115107671 [LAMA4], 115142913 [LAMB3]) activates the complex of 115103146 [ITGB1] group + 115125479 [ITGA1]/115127174 [ITGA1].
- col4a3 group activates the complex of 115125369 [ITGA2]/115127184 [ITGA2] + 115103146 [ITGB1] group.
- lama2 group activates the complex of 115125369 [ITGA2]/115127184 [ITGA2] + 115103146 [ITGB1] group.
- fn1 activates the complex of itga8/115114100 [ITGA8] + 115103146 [ITGB1] group.
- vtnb/115136816 [VTN] activates the complex of itga8/115114100 [ITGA8] + 115103146 [ITGB1] group.
- The complex of npnta + frem1b group (frem1b, frem1a, 115124598 [FREM1_2], 115137781 [FREM1_2], 115141752 [FREM1_2]) activates the complex of itga8/115114100 [ITGA8] + 115103146 [ITGB1] group.
- vtnb/115136816 [VTN] activates 115104108 [ITGB3]/115106636 [ITGB3]/115110253 [ITGB3].
- fn1 activates 115104108 [ITGB3]/115106636 [ITGB3]/115110253 [ITGB3].
- vwf activates 115104108 [ITGB3]/115106636 [ITGB3]/115110253 [ITGB3].
- col4a3 group activates 115109517 [CD44]/115134156 [CD44].
- 115109517 [CD44]/115134156 [CD44] is linked to Hyaluronic acid via Hyaluronic acid.
- fn1 activates 115109517 [CD44]/115134156 [CD44].
- lama2 group activates 115109517 [CD44]/115134156 [CD44].
- col4a3 group activates 115107560 [SDC1].
- fn1 activates 115107560 [SDC1].
- lama2 group activates the complex of itga3b/115110145 [ITGA3] + 115103146 [ITGB1] group.
- 115115592 [RELN] activates the complex of itga3b/115110145 [ITGA3] + 115103146 [ITGB1] group.
- thbs3a group (thbs3a, comp, thbs4a, thbs2a, 115105946 [THBS2S], 115108722 [THBS2S], 115126848 [THBS2S], 115127473 [THBS2S], 115128492 [THBS2S], 115131512 [THBS2S], 115140968 [THBS2S]) activates the complex of itga3b/115110145 [ITGA3] + 115103146 [ITGB1] group.
- col4a3 group activates the complex of itga3b/115110145 [ITGA3] + 115103146 [ITGB1] group.
- col4a3 group activates the complex of itga9/115120420 [ITGA9] + 115103146 [ITGB1] group.
- lama2 group activates the complex of itga9/115120420 [ITGA9] + 115103146 [ITGB1] group.
- thbs3a group activates 115104108 [ITGB3]/115106636 [ITGB3]/115110253 [ITGB3].
- vtnb/115136816 [VTN] activates the complex of itga2b + 115104108 [ITGB3]/115106636 [ITGB3]/115110253 [ITGB3].
- fn1 activates the complex of itga2b + 115104108 [ITGB3]/115106636 [ITGB3]/115110253 [ITGB3].
- vwf activates the complex of itga2b + 115104108 [ITGB3]/115106636 [ITGB3]/115110253 [ITGB3].
- thbs3a group activates the complex of itga2b + 115104108 [ITGB3]/115106636 [ITGB3]/115110253 [ITGB3].
- thbs3a group activates 115107560 [SDC1].
- lama2 group activates sv2bb group (sv2bb, sv2, 115104215 [SV2], 115109276 [SV2], 115123411 [SV2], 115128509 [SV2], 115131498 [SV2], 115140170 [SV2], 115142237 [SV2]).
- fn1 activates the complex of itga3b/115110145 [ITGA3] + 115103146 [ITGB1] group.
- fn1 activates the complex of itga4/115111418 [ITGA4]/115134628 [ITGA4] + 115103146 [ITGB1] group.
- col4a3 group activates 115103146 [ITGB1] group.
- col4a3 group activates the complex of itga11b + 115103146 [ITGB1] group.
- fn1 activates 115103146 [ITGB1] group.
- fn1 activates 115129709 [ITGB6]/115133369 [ITGB6].
- thbs3a group activates cd36.
- vwf activates the complex of gp9 + gp1bb/115140195 [GP1BB] + 115108715 [GP5].
- fn1 activates the complex of 115102439 [ITGA5] group (115102439 [ITGA5], 115132406 [ITGA5], 115142799 [ITGA5], 115143667 [ITGA5]) + 115103146 [ITGB1] group.
- lama2 group activates the complex of itga6a group (itga6a, 115102636 [ITGA6], 115102743 [ITGA6], 115114712 [ITGA6], 115130903 [ITGA6]) + 115103146 [ITGB1] group.
- vtnb/115136816 [VTN] activates 115103146 [ITGB1] group.
- col4a3 group activates itgb8.
- fn1 activates itgb8.
- lama2 group activates itgb8.
- lama2 group activates 115123560 [DAG1].
- agrn/115101912 [AGRN] activates 115123560 [DAG1].
- hspg2/115102455 [HSPG2] activates 115123560 [DAG1].
- lama2 group activates the complex of itga7 + 115103146 [ITGB1] group.
- fn1 activates the complex of itga4/115111418 [ITGA4]/115134628 [ITGA4] + 115139744 [ITGB7]/115143180 [ITGB7].
- vtnb/115136816 [VTN] activates itgb8.
- lama2 group activates the complex of itgb4/115107168 [ITGB4] + itga6a group.
- hmmr/115130960 [HMMR] is linked to Hyaluronic acid via Hyaluronic acid.

[Genes]
- vwf (115134824): von Willebrand factor [K03900]
- thbs3a (115102901): thrombospondin-3a isoform X1 [K04659]
- 115105946: thrombospondin-4-B-like [K04659]
- 115108722: thrombospondin-4-like [K04659]
- comp (115108869): thrombospondin-4-like [K04659]
- thbs4a (115111691): thrombospondin-4-B-like [K04659]
- 115126848: thrombospondin-4-B-like [K04659]
- 115127473: thrombospondin-2-like [K04659]
- 115128492: thrombospondin-3b-like [K04659]
- 115131512: thrombospondin-3b-like [K04659]
- 115140968: thrombospondin-3a-like [K04659]
- thbs2a (115144387): thrombospondin-2 isoform X1 [K04659]
- 115103110: laminin subunit gamma-1-like [K05635]
- 115104875: laminin subunit alpha-1-like isoform X1 [K05637]
- lama2 (115140416): laminin subunit alpha-2 [K05637]
- fn1 (115121478): fibronectin [K05717]
- 115103146: integrin beta-1-like [K05719]
- 115105096: integrin beta-1-like [K05719]
- 115114347: integrin beta-1-like [K05719]
- 115130458: integrin beta-1-like isoform X1 [K05719]
- 115115303: collagen alpha-2(I) chain-like [K06236]
- 115103352: collagen alpha-4(IV) chain-like [K06237]
- 115103353: collagen alpha-5(IV) chain-like isoform X1 [K06237]
- col4a3 (115106775): collagen alpha-5(IV) chain-like [K06237]
- 115112606: collagen alpha-2(IV) chain-like isoform X1 [K06237]
- 115114108: collagen alpha-5(IV) chain-like [K06237]
- 115118045: LOW QUALITY PROTEIN: collagen alpha-1(IV) chain-like [K06237]
- 115118108: collagen alpha-5(IV) chain-like [K06237]
- 115126043: collagen alpha-2(IV) chain-like [K06237]
- 115126135: collagen alpha-1(IV) chain-like [K06237]
- col4a6 (115133280): collagen alpha-6(IV) chain-like isoform X1 [K06237]
- col4a5 (115133281): collagen alpha-5(IV) chain isoform X1 [K06237]
- col4a4 (115137190): collagen alpha-4(IV) chain-like isoform X1 [K06237]
- 115139039: collagen alpha-6(IV) chain-like [K06237]
- 115107642: collagen alpha-3(VI) chain-like isoform X1 [K06238]
- 115124651: collagen alpha-2(VI) chain-like [K06238]
- col6a4a (115126139): collagen alpha-6(VI) chain-like [K06238]
- 115130343: collagen alpha-3(VI) chain-like isoform X1 [K06238]
- 115107671: laminin subunit alpha-4-like [K06241]
- lamb2l (115132148): laminin subunit beta-2-like [K06243]
- 115142913: laminin subunit beta-3-like [K06244]
- lamb4 (115109635): laminin, beta 4 [K06245]
- lamc3 (115101073): laminin, gamma 3 [K06247]
- 115115592: reelin [K06249; EC 3.4.21.-]
- vtnb (115106816): vitronectin-like [K06251]
- 115136816: vitronectin-like [K06251]
- 115101912: agrin [K06254]
- agrn (115132061): agrin [K06254]
- 115102455: basement membrane-specific heparan sulfate proteoglycan core protein-like isoform X1 [K06255]
- hspg2 (115132416): LOW QUALITY PROTEIN: basement membrane-specific heparan sulfate proteoglycan core protein-like [K06255]
- 115109517: CD44 antigen-like [K06256]
- 115134156: CD44 antigen-like isoform X1 [K06256]
- 115107560: syndecan-1-like [K06257]
- 115104215: synaptic vesicle glycoprotein 2A-like [K06258]
- 115109276: synaptic vesicle glycoprotein 2B-like [K06258]
- 115123411: LOW QUALITY PROTEIN: synaptic vesicle glycoprotein 2C-like [K06258]
- 115128509: synaptic vesicle glycoprotein 2A-like [K06258]
- 115131498: synaptic vesicle glycoprotein 2A-like [K06258]
- sv2bb (115134401): synaptic vesicle glycoprotein 2B-like [K06258]
- sv2 (115134568): synaptic vesicle glycoprotein 2C-like isoform X1 [K06258]
- 115140170: synaptic vesicle glycoprotein 2C-like isoform X1 [K06258]
- 115142237: synaptic vesicle glycoprotein 2A-like [K06258]
- cd36 (115118204): platelet glycoprotein 4-like [K06259]
- 115108715: uncharacterized protein LOC115108715 [K06260]
- gp1bb (115111055): platelet glycoprotein Ib beta chain [K06262]
- 115140195: LOW QUALITY PROTEIN: platelet glycoprotein Ib beta chain-like [K06262]
- gp9 (115131880): platelet glycoprotein IX-like [K06263]
- 115123560: dystroglycan-like [K06265]
- hmmr (115129193): hyaluronan mediated motility receptor-like [K06267]
- 115130960: hyaluronan mediated motility receptor-like isoform X1 [K06267]
- itga2b (115110126): integrin alpha-IIb-like [K06476]
- 115125479: integrin alpha-1-like isoform X1 [K06480]
- 115127174: LOW QUALITY PROTEIN: integrin alpha-1-like [K06480]
- 115125369: integrin alpha-2-like [K06481]
- 115127184: integrin alpha-2-like [K06481]
- itga3b (115106520): integrin alpha-3 [K06482]
- 115110145: integrin alpha-3-like [K06482]
- 115111418: integrin alpha-4-like isoform X1 [K06483]
- itga4 (115111693): integrin alpha-4-like [K06483]
- 115134628: integrin alpha-4-like isoform X1 [K06483]
- 115102439: integrin alpha-5-like [K06484]
- 115132406: integrin alpha-5-like [K06484]
- 115142799: integrin alpha-5-like [K06484]
- 115143667: integrin alpha-5-like [K06484]
- 115102636: integrin alpha-6-like [K06485]
- 115102743: integrin alpha-6-like isoform X1 [K06485]
- itga6a (115109094): integrin alpha-6-like isoform X1 [K06485]
- 115114712: integrin alpha-6-like [K06485]
- 115130903: integrin alpha-6-like [K06485]
- 115104108: integrin beta-3-like isoform X1 [K06493]
- 115106636: integrin beta-3-like isoform X1 [K06493]
- 115110253: integrin beta-3-like [K06493]
- 115107168: integrin beta-4-like [K06525]
- itgb4 (115144126): integrin beta-4 isoform X1 [K06525]
- itga7 (115122803): integrin alpha-7 isoform X1 [K06583]
- 115114100: integrin alpha 8 [K06584]
- itga8 (115140966): integrin alpha 8 [K06584]
- 115120420: integrin alpha 9 [K06585]
- itga9 (115144373): integrin alpha 9 [K06585]
- itga11b (115134552): integrin alpha 11 [K06587]
- 115129709: integrin beta-6-like [K06589]
- 115133369: integrin beta-6-like isoform X1 [K06589]
- 115139744: integrin beta-7-like [K06590]
- 115143180: integrin beta-7-like isoform X1 [K06590]
- itgb8 (115117729): integrin beta-8-like isoform X1 [K06591]
- npnta (115125139): nephronectin [K06824]
- col9a2 (115119918): collagen alpha-2(IX) chain [K08131]
- 115121638: collagen alpha-1(II) chain-like [K19719]
- frem1b (115108118): FRAS1-related extracellular matrix protein 1-like [K23380]
- 115124598: FRAS1-related extracellular matrix protein 2-like [K23380]
- 115137781: FRAS1-related extracellular matrix protein 2-like [K23380]
- frem1a (115138094): FRAS1-related extracellular matrix protein 1 isoform X1 [K23380]
- 115141752: FRAS1-related extracellular matrix protein 2-like [K23380]
